Fe-Mo cofactor biosynthesis in Desulfosalsimonas propionicica

Class: Cofactor biosynthesis. Proteins placed by automatic annotation (unreviewed entries).

Other members. Genes: HNR65_000661 (A0A7W0HJL8)
